MapMan bin: Protein homeostasis > ubiquitin-proteasome system > membrane-associated protein degradation > CDC48-NPL4-UFD1 chaperone complex > component NPL4
Species: Ceratophyllum demersum
Database: MapMan bin assignment (PLAZA 5.0)
Identifier: 19.2.4.1.3
Parent bin: Protein homeostasis > ubiquitin-proteasome system > membrane-associated protein degradation > CDC48-NPL4-UFD1 chaperone complex

Genes assigned to this bin (2):
- CDE01G0135
- CDE12G0180
